Organism: Mucilaginibacter mali. Proteins placed by automatic annotation (unreviewed entries).

Sub-pathway: L-histidine from 5-phospho-alpha-D-ribose 1-diphosphate
Step 1 of 9: ATP phosphoribosyltransferase (EC 2.4.2.17). Genes: hisG (HQ865_06910, A0A7D4TN44)
  1-(5-phospho-beta-D-ribosyl)-ATP + diphosphate = 5-phospho-alpha-D-ribose 1-diphosphate + ATP [RHEA:18473]
Step 3 of 9: phosphoribosyl-AMP cyclohydrolase (EC 3.5.4.19); phosphoribosyl-ATP diphosphatase (EC 3.6.1.31). Genes: hisI (HQ865_06870, A0A7D4Q050)
  1-(5-phospho-beta-D-ribosyl)-5'-AMP + H2O = 1-(5-phospho-beta-D-ribosyl)-5-[(5-phospho-beta-D-ribosylamino)methylideneamino]imidazole-4-carboxamide [RHEA:20049]
  1-(5-phospho-beta-D-ribosyl)-ATP + H2O = 1-(5-phospho-beta-D-ribosyl)-5'-AMP + diphosphate + H(+) [RHEA:22828]
Step 4 of 9: 1-(5-phosphoribosyl)-5-[(5-phosphoribosylamino)methylideneamino]imidazole-4-carboxamide isomerase (EC 5.3.1.16). Genes: hisA (HQ865_06885, A0A7D4QRB7)
  1-(5-phospho-beta-D-ribosyl)-5-[(5-phospho-beta-D-ribosylamino)methylideneamino]imidazole-4-carboxamide = 5-[(5-phospho-1-deoxy-D-ribulos-1-ylimino)methylamino]-1-(5-phospho-beta-D-ribosyl)imidazole-4-carboxamide [RHEA:15469]
Step 5 of 9: imidazole glycerol-phosphate synthase (EC 4.3.2.10). Genes: hisF (HQ865_06880, A0A7D4PSZ0)
  5-[(5-phospho-1-deoxy-D-ribulos-1-ylimino)methylamino]-1-(5-phospho-beta-D-ribosyl)imidazole-4-carboxamide + L-glutamine = D-erythro-1-(imidazol-4-yl)glycerol 3-phosphate + 5-amino-1-(5-phospho-beta-D-ribosyl)imidazole-4-carboxamide + L-glutamate + H(+) [RHEA:24793]
Step 5 of 9: imidazole glycerol-phosphate synthase (EC 4.3.2.10); glutaminase (EC 3.5.1.2). Genes: hisH (HQ865_06890, A0A7D4QJ36)
  5-[(5-phospho-1-deoxy-D-ribulos-1-ylimino)methylamino]-1-(5-phospho-beta-D-ribosyl)imidazole-4-carboxamide + L-glutamine = D-erythro-1-(imidazol-4-yl)glycerol 3-phosphate + 5-amino-1-(5-phospho-beta-D-ribosyl)imidazole-4-carboxamide + L-glutamate + H(+) [RHEA:24793]
  L-glutamine + H2O = L-glutamate + NH4(+) [RHEA:15889]
Step 6 of 9: imidazoleglycerol-phosphate dehydratase (EC 4.2.1.19); histidinol-phosphatase (EC 3.1.3.15). Genes: hisB (HQ865_06895, A0A7D4Q6S1)
  D-erythro-1-(imidazol-4-yl)glycerol 3-phosphate = 3-(imidazol-4-yl)-2-oxopropyl phosphate + H2O [RHEA:11040]
  L-histidinol phosphate + H2O = L-histidinol + phosphate [RHEA:14465]
Step 7 of 9: histidinol-phosphate transaminase (EC 2.6.1.9). Genes: hisC (HQ865_06900, A0A7D4QE70)
  L-histidinol phosphate + 2-oxoglutarate = 3-(imidazol-4-yl)-2-oxopropyl phosphate + L-glutamate [RHEA:23744]
Step 9 of 9: histidinol dehydrogenase (EC 1.1.1.23). Genes: hisD (HQ865_06905, A0A7D4TLR4)
  L-histidinol + 2 NAD(+) + H2O = L-histidine + 2 NADH + 3 H(+) [RHEA:20641]

Pathway: L-histidine biosynthesis (amino-acid biosynthesis) in Mucilaginibacter mali.
